Organism: Aeromonas dhakensis. Proteins placed by automatic annotation (unreviewed entries).

Sub-pathway: N-formimidoyl-L-glutamate from L-histidine
Step 1 of 3: histidine ammonia-lyase (EC 4.3.1.3). Genes: hutH (HMPREF1171_03875, K1J6H6)
  L-histidine = trans-urocanate + NH4(+) [RHEA:21232]
Step 2 of 3: urocanate hydratase (EC 4.2.1.49). Genes: hutU (HMPREF1171_03874, K1J338)
  4-imidazolone-5-propanoate = trans-urocanate + H2O [RHEA:13101]
Step 3 of 3: imidazolonepropionase (EC 3.5.2.7). Genes: hutI (HMPREF1171_03872, K1JHC9)
  4-imidazolone-5-propanoate + H2O = N-formimidoyl-L-glutamate [RHEA:23660]

Sub-pathway: L-glutamate from N-formimidoyl-L-glutamate (hydrolase route)
Step 1 of 1: formimidoylglutamase (EC 3.5.3.8). Genes: hutG (HMPREF1171_03873, K1K2A7)
  N-formimidoyl-L-glutamate + H2O = formamide + L-glutamate [RHEA:22492]

Pathway: L-histidine degradation into L-glutamate (amino-acid degradation) in Aeromonas dhakensis.
